Vitamin B6 metabolism in unclassified Clostridiales 5 (metagenomic species pangenome msp_0917)
Subsystem of Gut microbiome atlas model msp_0917, a genome-scale metabolic model of unclassified Clostridiales 5 (metagenomic species pangenome msp_0917). It holds 7 reactions.
The model file names no subsystems; reactions are grouped by the subsystem or pathway that their identifiers have in BiGG, VMH, KEGG or MetaCyc, so a group may be only a fragment of its pathway.

1. ATP:pyridoxal 5'-phosphotransferase, EC 2.7.1.35
   ATP + Pyridoxal -> ADP + Pyridoxal phosphate  (cytosol)

2. ATP:pyridoxal 5'-phosphotransferase, EC 2.7.1.35
   ATP + Pyridoxol -> ADP + Pyridoxine phosphate  (cytosol)

3. ATP:pyridoxal 5'-phosphotransferase, EC 2.7.1.35
   ATP + PM -> ADP + Pyridoxamine phosphate  (cytosol)

4. O-Phospho-4-hydroxy-L-threonine:2-oxoglutarate aminotransferase, EC 2.6.1.52
   2-Oxoglutarate + 4-(Phosphonooxy)-threonine <-> L-Glutamate + 2-Oxo-3-hydroxy-4-phosphobutanoate  (cytosol)

5. O-Phospho-4-hydroxy-L-threonine phospho-lyase (adding water), EC 4.2.3.1
   H2O + 4-(Phosphonooxy)-threonine -> Phosphate + H+ + 4-Hydroxy-L-threonine  (cytosol)

6. NAD-dependent threonine 4-phosphate dehydrogenase, EC 1.1.1.262
   NAD + 4-(Phosphonooxy)-threonine <-> NADH + H+ + 2-Amino-3-oxo-4-phosphonooxybutyrate  (cytosol)

7. rxn05116
   H+ + 2-Amino-3-oxo-4-phosphonooxybutyrate -> CO2 + 3-Amino-2-oxopropyl phosphate  (cytosol)